One subsystem of AGORA2 Citrobacter amalonaticus YG6, a genome-scale metabolic model of Citrobacter amalonaticus YG6, version 2.01: 4 reactions and 3 genes.

1. Dimethylallyltranstransferase, EC 2.5.1.1
   Dimethylallyl diphosphate + Isopentenyl diphosphate → Geranyl diphosphate + Diphosphate  (cytosol)
   Genes: Citrobacter_amalonaticus_YG6__.RAST.CDS.1820 and unknown genes and Citrobacter_amalonaticus_YG6__.RAST.CDS.210
   Rhea 22411; KEGG R01658; MetaNetX MNXR97512

2. Geranyltranstransferase, EC 2.5.1.10
   Geranyl diphosphate + Isopentenyl diphosphate → Farnesyl diphosphate + Diphosphate  (cytosol)
   Genes: unknown genes and Citrobacter_amalonaticus_YG6__.RAST.CDS.210 and Citrobacter_amalonaticus_YG6__.RAST.CDS.1820
   Rhea 19364; KEGG R02003; MetaNetX MNXR99634

3. Farnesyltranstransferase, EC 2.5.1.29
   Farnesyl diphosphate + Isopentenyl diphosphate → 2-trans,6-trans,10-trans-geranylgeranyl diphosphate(3-) + Diphosphate  (cytosol)
   Genes: Citrobacter_amalonaticus_YG6__.RAST.CDS.210
   MetaNetX MNXR55435

4. Farnesyltranstransferase (Trans, Trans, Cis-Geranylgeranyl Diphosphate-Generating), EC 2.5.1.-
   Farnesyl diphosphate + Isopentenyl diphosphate → Diphosphate + trans,trans,cis-Geranylgeranyl diphosphate  (cytosol)
   Genes: Citrobacter_amalonaticus_YG6__.RAST.CDS.3648
   MetaNetX MNXR99666

Genes: Citrobacter_amalonaticus_YG6__.RAST.CDS.1820, Citrobacter_amalonaticus_YG6__.RAST.CDS.210, Citrobacter_amalonaticus_YG6__.RAST.CDS.3648

Subsystem: Cholesterol metabolism